# Bacterial secretion system - Thermatribacter velox
KEGG pathway tvx03070
Organism: Thermatribacter velox (Prokaryotes > Bacteria > Atribacterota > Thermatribacter)
Projected from a reference pathway through KEGG orthologs, so not all of it need apply to this organism.
Only part of this genome's gene assignments is listed here.
Class: Environmental Information Processing > Membrane transport

Gram-negative bacteria secrete a wide range of proteins whose functions include biogenesis of organelles, such as pilli and flagella, nutrient acquisition, virulence, and efflux of drugs and other toxins. Six distinct secretion systems have been shown to mediate protein export through the inner and outer membranes of Gram-negative bacteria. These pathways are highly conserved throughout the Gram-negative bacterial species. In Gram-positive bacteria, secreted proteins are commonly translocated across the single membrane by the Sec pathway or the two-arginine (Tat) pathway.

Genes
- secA (QBE54_01655): preprotein translocase subunit SecA [K03070; EC 7.4.2.8]
- secE (QBE54_08840): preprotein translocase subunit SecE [K03073]
- secF (QBE54_03135): preprotein translocase subunit SecF [K03074]
- secG (QBE54_06585): preprotein translocase subunit SecG [K03075]
- secY (QBE54_02985): preprotein translocase subunit SecY [K03076]
- ffh (QBE54_06285): signal recognition particle subunit SRP54 [K03106; EC 3.6.5.4]
- ftsY (QBE54_06280): fused signal recognition particle receptor [K03110]
- yajC (QBE54_03125): preprotein translocase subunit YajC [K03210]
- QBE54_00450: YidC/Oxa1 family membrane protein insertase [K03217]
